Synthesis and degradation of ketone bodies in Deinococcus actinosclerus
Subsystem of KBase model GCF_001507665.1, a genome-scale metabolic model of Deinococcus actinosclerus. It holds 3 reactions and 5 genes.
The model file names no subsystems; reactions are grouped by the subsystem or pathway that their identifiers have in BiGG, VMH, KEGG or MetaCyc, so a group may be only a fragment of its pathway.

- NAD + (R)-3-Hydroxybutanoate <-> NADH + H+ + Acetoacetate in the cytosol. (R)-3-Hydroxybutanoate:NAD+ oxidoreductase (EC 1.1.1.30), encoded by AUC44_RS10515.
- Succinyl-CoA + Acetoacetate <-> Succinate + Acetoacetyl-CoA in the cytosol. succinyl-CoA:acetoacetate CoA-transferase (EC 2.8.3.5), encoded by (AUC44_RS11105 and AUC44_RS10430) or (AUC44_RS10455 and AUC44_RS11105).
- HMG-CoA <-> Acetyl-CoA + Acetoacetate in the cytosol. (S)-3-hydroxy-3-methylglutaryl-CoA acetoacetate-lyase (acetyl-CoA-forming) (EC 4.1.3.4), encoded by AUC44_RS09875.